One subsystem of G._dulcis_SBML_model (Drrachelmoore/Gloeocapsopsis_dulcis-GEM), a genome-scale metabolic model of Gloeocapsopsis dulcis: 3 reactions.
The model file names no subsystems; reactions are grouped by the subsystem or pathway that their identifiers have in BiGG, VMH, KEGG or MetaCyc, so a group may be only a fragment of its pathway.

1. 1D-myo-Inositol 1-phosphate phosphohydrolase, EC 3.1.3.25
   H2O + Inositol 1-phosphate → Phosphate + L-Inositol  (cytosol)

2. 1D-myo-Inositol 4-phosphate phosphohydrolase, EC 3.1.3.25
   H2O + Inositol 4-phosphate → Phosphate + L-Inositol  (cytosol)

3. 2,4,6/3,5-Pentahydroxycyclohexanone hydro-lyase, EC 4.2.1.44
   2-Inosose → H2O + DKDI  (cytosol)

Subsystem: Inositol phosphate metabolism